RNA biosynthesis > transcriptional regulation (part 1 of 2)
Magnolia biondii, MapMan bin assignment (PLAZA 5.0)

Identifier: 15.5
Parent bin: RNA biosynthesis
Child terms with annotated genes: RNA biosynthesis > transcriptional regulation > C2C2 transcription factor superfamily (72); RNA biosynthesis > transcriptional regulation > transcription factor (E2F) (4); RNA biosynthesis > transcriptional regulation > transcription factor (EIL) (4); RNA biosynthesis > transcriptional regulation > transcription factor (GRAS) (44); RNA biosynthesis > transcriptional regulation > transcription factor (HSF) (18); RNA biosynthesis > transcriptional regulation > transcription factor (MADS/AGL) (47); RNA biosynthesis > transcriptional regulation > transcription factor (C2H2-ZF) (67); RNA biosynthesis > transcriptional regulation > transcription factor (C3H-ZF) (28); RNA biosynthesis > transcriptional regulation > transcription factor (NAC) (92); RNA biosynthesis > transcriptional regulation > transcription factor (SBP) (12); RNA biosynthesis > transcriptional regulation > transcription factor (TCP) (18); RNA biosynthesis > transcriptional regulation > MYB  transcription factor superfamily (170); RNA biosynthesis > transcriptional regulation > transcription factor (Trihelix) (18); RNA biosynthesis > transcriptional regulation > transcription factor (TUB) (8); RNA biosynthesis > transcriptional regulation > WRKY transcription factor activity (60); RNA biosynthesis > transcriptional regulation > transcription factor (ARR-B) (8); RNA biosynthesis > transcriptional regulation > transcription factor (AS2/LOB) (35); RNA biosynthesis > transcriptional regulation > transcription factor (ARID) (5); RNA biosynthesis > transcriptional regulation > transcription factor (CAMTA) (7); RNA biosynthesis > transcriptional regulation > transcription factor (ELF3) (2); RNA biosynthesis > transcriptional regulation > transcription factor (GeBP) (4); RNA biosynthesis > transcriptional regulation > transcription factor (PHD) (3); RNA biosynthesis > transcriptional regulation > Homeobox  transcription factor superfamily (90); RNA biosynthesis > transcriptional regulation > transcription factor (bHLH) (143); RNA biosynthesis > transcriptional regulation > transcription factor (S1Fa) (1); RNA biosynthesis > transcriptional regulation > transcription factor (BBR/BPC) (3); RNA biosynthesis > transcriptional regulation > transcription factor (BSD) (8); RNA biosynthesis > transcriptional regulation > transcription factor (VOZ) (2); RNA biosynthesis > transcriptional regulation > transcription factor (OFP) (20); RNA biosynthesis > transcriptional regulation > phosphatase-type transcription factor (DBP) (6); RNA biosynthesis > transcriptional regulation > transcription factor (BZR) (8); RNA biosynthesis > transcriptional regulation > transcription factor (LFY) (1); RNA biosynthesis > transcriptional regulation > transcription factor (LIM) (6); RNA biosynthesis > transcriptional regulation > bZIP  transcription factor superfamily (58); RNA biosynthesis > transcriptional regulation > transcription factor (HRT) (1); RNA biosynthesis > transcriptional regulation > transcription factor (PLATZ) (13); RNA biosynthesis > transcriptional regulation > transcription factor (ULT) (1); RNA biosynthesis > transcriptional regulation > transcription factor (TIFY) (11); RNA biosynthesis > transcriptional regulation > transcription factor (FRS/FRF) (59); RNA biosynthesis > transcriptional regulation > transcription factor (SRS) (4); RNA biosynthesis > transcriptional regulation > transcription factor (HUA2) (3); RNA biosynthesis > transcriptional regulation > transcription factor (DPB3) (2); RNA biosynthesis > transcriptional regulation > NF-Y transcription factor complex (26); RNA biosynthesis > transcriptional regulation > B3  transcription factor superfamily (32); RNA biosynthesis > transcriptional regulation > GRF-GIF transcription factor complex (10); RNA biosynthesis > transcriptional regulation > transcriptional repression (30); RNA biosynthesis > transcriptional regulation > transcriptional co-activator (BET/GTE) (6); RNA biosynthesis > transcriptional regulation > transcriptional co-activator (P15) (4); RNA biosynthesis > transcriptional regulation > transcriptional co-regulator (Pirin) (1); RNA biosynthesis > transcriptional regulation > NIN-like  transcription factor superfamily (10); RNA biosynthesis > transcriptional regulation > AP2/ERF  transcription factor superfamily (109); RNA biosynthesis > transcriptional regulation > AHL transcription factor superfamily (20); RNA biosynthesis > transcriptional regulation > transcription factor (TCX/CPP) (4)

RNA biosynthesis > transcriptional regulation > C2C2 transcription factor superfamily (72):
- MBI01_g02777_MAGBIO
- MBI01_g09952_MAGBIO
- MBI01_g30447_MAGBIO
- MBI01_g38183_MAGBIO
- MBI01_g47086_MAGBIO
- MBI01_g47445_MAGBIO
- MBI02_g15363_MAGBIO
- MBI02_g15364_MAGBIO
- MBI02_g18404_MAGBIO
- MBI02_g42048_MAGBIO
- MBI02_g44011_MAGBIO
- MBI02_g44013_MAGBIO
- MBI03_g13505_MAGBIO
- MBI03_g28293_MAGBIO
- MBI04_g06228_MAGBIO
- MBI04_g06584_MAGBIO
- MBI04_g09511_MAGBIO
- MBI04_g11435_MAGBIO
- MBI04_g13843_MAGBIO
- MBI04_g32677_MAGBIO
- MBI04_g34133_MAGBIO
- MBI05_g10538_MAGBIO
- MBI05_g10777_MAGBIO
- MBI05_g37551_MAGBIO
- MBI05_g43546_MAGBIO
- MBI06_g01054_MAGBIO
- MBI06_g17070_MAGBIO
- MBI07_g00481_MAGBIO
- MBI07_g03184_MAGBIO
- MBI07_g21069_MAGBIO
- MBI07_g26019_MAGBIO
- MBI08_g04807_MAGBIO
- MBI10_g08542_MAGBIO
- MBI10_g19823_MAGBIO
- MBI10_g28019_MAGBIO
- MBI10_g41093_MAGBIO
- MBI11_g14283_MAGBIO
- MBI11_g23346_MAGBIO
- MBI11_g31294_MAGBIO
- MBI12_g21750_MAGBIO
- MBI13_g09690_MAGBIO
- MBI13_g14162_MAGBIO
- MBI13_g34046_MAGBIO
- MBI14_g10718_MAGBIO
- MBI14_g16235_MAGBIO
- MBI14_g31250_MAGBIO
- MBI14_g33665_MAGBIO
- MBI14_g37766_MAGBIO
- MBI15_g04999_MAGBIO
- MBI15_g38534_MAGBIO
- MBI16_g00675_MAGBIO
- MBI16_g06018_MAGBIO
- MBI16_g08579_MAGBIO
- MBI16_g19895_MAGBIO
- MBI16_g19906_MAGBIO
- MBI16_g27094_MAGBIO
- MBI16_g28191_MAGBIO
- MBI16_g30320_MAGBIO
- MBI16_g31472_MAGBIO
- MBI16_g36724_MAGBIO
- MBI16_g37495_MAGBIO
- MBI16_g37497_MAGBIO
- MBI16_g42993_MAGBIO
- MBI17_g45826_MAGBIO
- MBI18_g03306_MAGBIO
- MBI18_g04586_MAGBIO
- MBI18_g05085_MAGBIO
- MBI18_g17024_MAGBIO
- MBI18_g37308_MAGBIO
- MBI19_g06117_MAGBIO
- MBI19_g09310_MAGBIO
- MBI19_g30846_MAGBIO

RNA biosynthesis > transcriptional regulation > transcription factor (E2F) (4):
MBI01_g17600_MAGBIO MBI19_g05225_MAGBIO MBI17_g18934_MAGBIO MBI05_g15347_MAGBIO

RNA biosynthesis > transcriptional regulation > transcription factor (EIL) (4):
- MBI01_g15750_MAGBIO
- MBI04_g14275_MAGBIO
- MBI13_g43840_MAGBIO
- MBI19_g37617_MAGBIO

RNA biosynthesis > transcriptional regulation > transcription factor (GRAS) (44):
- MBI02_g26223_MAGBIO
- MBI02_g34021_MAGBIO
- MBI02_g47866_MAGBIO
- MBI03_g05988_MAGBIO
- MBI03_g35291_MAGBIO
- MBI04_g33808_MAGBIO
- MBI04_g41910_MAGBIO
- MBI04_g44457_MAGBIO
- MBI05_g28377_MAGBIO
- MBI06_g03595_MAGBIO
- MBI06_g27430_MAGBIO
- MBI07_g07941_MAGBIO
- MBI07_g16895_MAGBIO
- MBI08_g09148_MAGBIO
- MBI09_g02132_MAGBIO
- MBI11_g11982_MAGBIO
- MBI11_g13059_MAGBIO
- MBI12_g29749_MAGBIO
- MBI12_g33081_MAGBIO
- MBI13_g03360_MAGBIO
- MBI13_g41709_MAGBIO
- MBI14_g10262_MAGBIO
- MBI14_g12120_MAGBIO
- MBI15_g18733_MAGBIO
- MBI15_g28729_MAGBIO
- MBI15_g33469_MAGBIO
- MBI15_g36987_MAGBIO
- MBI16_g11561_MAGBIO
- MBI16_g17953_MAGBIO
- MBI16_g34335_MAGBIO
- MBI16_g37294_MAGBIO
- MBI16_g46688_MAGBIO
- MBI18_g03651_MAGBIO
- MBI18_g05693_MAGBIO
- MBI18_g09201_MAGBIO
- MBI18_g17312_MAGBIO
- MBI18_g26691_MAGBIO
- MBI18_g29262_MAGBIO
- MBI19_g06115_MAGBIO
- MBI19_g07232_MAGBIO
- MBI19_g07233_MAGBIO
- MBI19_g16173_MAGBIO
- MBI19_g33775_MAGBIO
- MBI19_g40237_MAGBIO

RNA biosynthesis > transcriptional regulation > transcription factor (HSF) (18):
MBI04_g27912_MAGBIO MBI06_g16693_MAGBIO MBI03_g26568_MAGBIO MBI17_g30526_MAGBIO MBI17_g01041_MAGBIO MBI19_g09382_MAGBIO MBI17_g43983_MAGBIO MBI04_g04727_MAGBIO MBI01_g47181_MAGBIO MBI17_g47799_MAGBIO MBI19_g24363_MAGBIO MBI01_g20343_MAGBIO MBI07_g00465_MAGBIO MBI04_g22006_MAGBIO MBI11_g02085_MAGBIO MBI03_g13464_MAGBIO MBI12_g14432_MAGBIO MBI06_g02559_MAGBIO

RNA biosynthesis > transcriptional regulation > transcription factor (MADS/AGL) (47):
- MBI13_g42821_MAGBIO
- MBI03_g31894_MAGBIO
- MBI07_g00495_MAGBIO
- MBI10_g35437_MAGBIO
- MBI16_g19061_MAGBIO
- MBI10_g26049_MAGBIO
- MBI08_g14958_MAGBIO
- MBI18_g24215_MAGBIO
- MBI18_g09769_MAGBIO
- MBI16_g05030_MAGBIO
- MBI16_g34662_MAGBIO
- MBI03_g14521_MAGBIO
- MBI05_g00778_MAGBIO
- MBI16_g12290_MAGBIO
- MBI16_g05378_MAGBIO
- MBI04_g08844_MAGBIO
- MBI13_g36257_MAGBIO
- MBI02_g38912_MAGBIO
- MBI10_g35440_MAGBIO
- MBI07_g11274_MAGBIO
- MBI18_g40077_MAGBIO
- MBI10_g35438_MAGBIO
- MBI01_g08783_MAGBIO
- MBI03_g17862_MAGBIO
- MBI07_g30199_MAGBIO
- MBI05_g10771_MAGBIO
- MBI05_g34745_MAGBIO
- MBI04_g03330_MAGBIO
- MBI03_g39655_MAGBIO
- MBI02_g12267_MAGBIO
- MBI04_g22925_MAGBIO
- MBI17_g18123_MAGBIO
- MBI18_g11462_MAGBIO
- MBI05_g00779_MAGBIO
- MBI16_g07272_MAGBIO
- MBI08_g32100_MAGBIO
- MBI06_g07363_MAGBIO
- MBI07_g11276_MAGBIO
- MBI10_g35436_MAGBIO
- MBI10_g26051_MAGBIO
- MBI05_g26522_MAGBIO
- MBI07_g09577_MAGBIO
- MBI16_g19060_MAGBIO
- MBI18_g46515_MAGBIO
- MBI16_g16371_MAGBIO
- MBI09_g18620_MAGBIO
- MBI16_g16368_MAGBIO

RNA biosynthesis > transcriptional regulation > transcription factor (C2H2-ZF) (67):
- MBI05_g35183_MAGBIO
- MBI14_g43764_MAGBIO
- MBI16_g18323_MAGBIO
- MBI04_g27914_MAGBIO
- MBI04_g13626_MAGBIO
- MBI02_g35755_MAGBIO
- MBI07_g05482_MAGBIO
- MBI19_g45961_MAGBIO
- MBI17_g12287_MAGBIO
- MBI13_g34302_MAGBIO
- MBI14_g17356_MAGBIO
- MBI09_g12174_MAGBIO
- MBI06_g42696_MAGBIO
- MBI01_g27611_MAGBIO
- MBI09_g23452_MAGBIO
- MBI11_g36296_MAGBIO
- MBI19_g17431_MAGBIO
- MBI19_g40238_MAGBIO
- MBI16_g37299_MAGBIO
- MBI04_g22937_MAGBIO
- MBI14_g11583_MAGBIO
- MBI15_g44395_MAGBIO
- MBI18_g38869_MAGBIO
- MBI02_g02471_MAGBIO
- MBI05_g35602_MAGBIO
- MBI04_g34753_MAGBIO
- MBI16_g27829_MAGBIO
- MBI14_g12738_MAGBIO
- MBI09_g40288_MAGBIO
- MBI04_g40950_MAGBIO
- MBI13_g29637_MAGBIO
- MBI08_g12710_MAGBIO
- MBI04_g26966_MAGBIO
- MBI16_g46146_MAGBIO
- MBI19_g10910_MAGBIO
- MBI05_g29012_MAGBIO
- MBI10_g43787_MAGBIO
- MBI07_g07553_MAGBIO
- MBI02_g34310_MAGBIO
- MBI09_g43874_MAGBIO
- MBI09_g07741_MAGBIO
- MBI18_g09618_MAGBIO
- MBI19_g36863_MAGBIO
- MBI18_g24952_MAGBIO
- MBI16_g07682_MAGBIO
- MBI19_g33776_MAGBIO
- MBI06_g13410_MAGBIO
- MBI04_g09504_MAGBIO
- MBI13_g21684_MAGBIO
- MBI13_g04498_MAGBIO
- MBI18_g00544_MAGBIO
- MBI16_g09911_MAGBIO
- MBI15_g16943_MAGBIO
- MBI11_g03702_MAGBIO
- MBI08_g40158_MAGBIO
- MBI01_g20334_MAGBIO
- MBI05_g45684_MAGBIO
- MBI16_g06601_MAGBIO
- MBI16_g41805_MAGBIO
- MBI05_g23515_MAGBIO
- MBI17_g01569_MAGBIO
- MBI17_g42347_MAGBIO
- MBI16_g04051_MAGBIO
- MBI16_g17452_MAGBIO
- MBI01_g39013_MAGBIO
- MBI14_g30674_MAGBIO
- MBI06_g45915_MAGBIO

RNA biosynthesis > transcriptional regulation > transcription factor (C3H-ZF) (28):
MBI01_g01360_MAGBIO, MBI02_g25827_MAGBIO, MBI03_g11313_MAGBIO, MBI04_g31157_MAGBIO, MBI04_g33894_MAGBIO, MBI04_g34755_MAGBIO, MBI04_g40840_MAGBIO, MBI05_g26506_MAGBIO, MBI06_g02551_MAGBIO, MBI06_g09277_MAGBIO, MBI06_g18871_MAGBIO, MBI06_g36246_MAGBIO, MBI07_g10940_MAGBIO, MBI10_g13354_MAGBIO, MBI10_g30432_MAGBIO, MBI11_g00139_MAGBIO, MBI11_g07421_MAGBIO, MBI11_g36934_MAGBIO, MBI11_g39362_MAGBIO, MBI12_g02096_MAGBIO, MBI14_g16432_MAGBIO, MBI14_g24892_MAGBIO, MBI16_g14291_MAGBIO, MBI16_g36321_MAGBIO, MBI18_g01956_MAGBIO,
MBI19_g03675_MAGBIO, MBI19_g25575_MAGBIO, MBI19_g47701_MAGBIO

RNA biosynthesis > transcriptional regulation > transcription factor (NAC) (92):
MBI16_g04480_MAGBIO, MBI16_g11612_MAGBIO, MBI07_g23434_MAGBIO, MBI11_g38092_MAGBIO, MBI08_g16124_MAGBIO, MBI17_g38042_MAGBIO, MBI16_g36260_MAGBIO, MBI11_g31284_MAGBIO, MBI04_g11437_MAGBIO, MBI18_g09613_MAGBIO, MBI16_g26182_MAGBIO, MBI04_g38652_MAGBIO, MBI03_g20847_MAGBIO, MBI01_g15046_MAGBIO, MBI07_g32659_MAGBIO, MBI18_g23700_MAGBIO, MBI18_g28205_MAGBIO, MBI10_g03015_MAGBIO, MBI16_g34880_MAGBIO, MBI06_g04403_MAGBIO, MBI03_g28534_MAGBIO, MBI04_g22955_MAGBIO, MBI05_g08287_MAGBIO, MBI16_g24185_MAGBIO, MBI04_g08707_MAGBIO,
MBI04_g27760_MAGBIO, MBI07_g01329_MAGBIO, MBI16_g11618_MAGBIO, MBI02_g12279_MAGBIO, MBI03_g00428_MAGBIO, MBI08_g43990_MAGBIO, MBI02_g24141_MAGBIO, MBI01_g01374_MAGBIO, MBI16_g04492_MAGBIO, MBI08_g28718_MAGBIO, MBI12_g24109_MAGBIO, MBI06_g27448_MAGBIO, MBI04_g06625_MAGBIO, MBI16_g33266_MAGBIO, MBI04_g39115_MAGBIO, MBI04_g17673_MAGBIO, MBI10_g30428_MAGBIO, MBI12_g21978_MAGBIO, MBI06_g34842_MAGBIO, MBI02_g38858_MAGBIO, MBI17_g32408_MAGBIO, MBI06_g43035_MAGBIO, MBI06_g06471_MAGBIO, MBI04_g38653_MAGBIO, MBI16_g04489_MAGBIO,
MBI13_g44459_MAGBIO, MBI13_g01657_MAGBIO, MBI18_g17945_MAGBIO, MBI04_g06996_MAGBIO, MBI19_g24066_MAGBIO, MBI06_g06470_MAGBIO, MBI01_g10301_MAGBIO, MBI06_g06469_MAGBIO, MBI12_g00771_MAGBIO, MBI13_g05938_MAGBIO, MBI16_g27546_MAGBIO, MBI13_g37621_MAGBIO, MBI15_g18246_MAGBIO, MBI02_g19257_MAGBIO, MBI02_g39061_MAGBIO, MBI02_g19256_MAGBIO, MBI19_g24058_MAGBIO, MBI08_g38054_MAGBIO, MBI05_g16453_MAGBIO, MBI16_g32383_MAGBIO, MBI06_g20927_MAGBIO, MBI12_g38822_MAGBIO, MBI16_g23780_MAGBIO, MBI06_g16626_MAGBIO, MBI07_g10949_MAGBIO,
MBI11_g08322_MAGBIO, MBI17_g42996_MAGBIO, MBI08_g16125_MAGBIO, MBI10_g26563_MAGBIO, MBI13_g39603_MAGBIO, MBI15_g07482_MAGBIO, MBI07_g24751_MAGBIO, MBI07_g16914_MAGBIO, MBI07_g01328_MAGBIO, MBI10_g42645_MAGBIO, MBI02_g14165_MAGBIO, MBI01_g38232_MAGBIO, MBI03_g28952_MAGBIO, MBI18_g07569_MAGBIO, MBI17_g35900_MAGBIO, MBI16_g38063_MAGBIO, MBI19_g24063_MAGBIO

RNA biosynthesis > transcriptional regulation > transcription factor (SBP) (12):
MBI04_g32796_MAGBIO MBI08_g24274_MAGBIO MBI01_g12595_MAGBIO MBI07_g11280_MAGBIO MBI14_g08140_MAGBIO MBI16_g37054_MAGBIO MBI04_g11521_MAGBIO MBI10_g36391_MAGBIO MBI16_g00826_MAGBIO MBI02_g32445_MAGBIO MBI11_g22692_MAGBIO MBI16_g00825_MAGBIO

RNA biosynthesis > transcriptional regulation > transcription factor (TCP) (18):
- MBI02_g21426_MAGBIO
- MBI03_g13826_MAGBIO
- MBI04_g28565_MAGBIO
- MBI05_g35458_MAGBIO
- MBI06_g27501_MAGBIO
- MBI07_g01999_MAGBIO
- MBI07_g17041_MAGBIO
- MBI11_g24606_MAGBIO
- MBI12_g21988_MAGBIO
- MBI12_g29933_MAGBIO
- MBI16_g06018_MAGBIO
- MBI16_g10842_MAGBIO
- MBI17_g09748_MAGBIO
- MBI17_g44301_MAGBIO
- MBI18_g38544_MAGBIO
- MBI19_g23256_MAGBIO
- MBI19_g25292_MAGBIO
- MBI19_g26865_MAGBIO

RNA biosynthesis > transcriptional regulation > MYB  transcription factor superfamily (170):
MBI17_g45842_MAGBIO, MBI04_g22380_MAGBIO, MBI18_g15853_MAGBIO, MBI18_g45936_MAGBIO, MBI18_g28910_MAGBIO, MBI14_g28026_MAGBIO, MBI14_g40911_MAGBIO, MBI19_g24732_MAGBIO, MBI04_g20351_MAGBIO, MBI13_g11336_MAGBIO, MBI05_g10779_MAGBIO, MBI05_g00392_MAGBIO, MBI14_g22127_MAGBIO, MBI19_g21654_MAGBIO, MBI19_g33009_MAGBIO, MBI15_g40748_MAGBIO, MBI07_g07830_MAGBIO, MBI18_g27385_MAGBIO, MBI13_g31528_MAGBIO, MBI16_g25110_MAGBIO, MBI02_g20481_MAGBIO, MBI06_g04398_MAGBIO, MBI04_g12216_MAGBIO, MBI17_g17194_MAGBIO, MBI07_g30498_MAGBIO,
MBI01_g35892_MAGBIO, MBI16_g31484_MAGBIO, MBI08_g23114_MAGBIO, MBI02_g12266_MAGBIO, MBI18_g29365_MAGBIO, MBI18_g09030_MAGBIO, MBI12_g27877_MAGBIO, MBI02_g35760_MAGBIO, MBI02_g21883_MAGBIO, MBI19_g09307_MAGBIO, MBI04_g35671_MAGBIO, MBI13_g11343_MAGBIO, MBI18_g20630_MAGBIO, MBI17_g42123_MAGBIO, MBI13_g43293_MAGBIO, MBI05_g37045_MAGBIO, MBI04_g06984_MAGBIO, MBI04_g18999_MAGBIO, MBI16_g23838_MAGBIO, MBI18_g25899_MAGBIO, MBI09_g05211_MAGBIO, MBI11_g15868_MAGBIO, MBI06_g27432_MAGBIO, MBI04_g41964_MAGBIO, MBI16_g26332_MAGBIO,
MBI09_g40982_MAGBIO, MBI04_g32198_MAGBIO, MBI08_g09794_MAGBIO, MBI13_g07151_MAGBIO, MBI12_g20400_MAGBIO, MBI02_g36164_MAGBIO, MBI16_g19913_MAGBIO, MBI07_g08904_MAGBIO, MBI11_g19678_MAGBIO, MBI04_g05155_MAGBIO, MBI17_g38378_MAGBIO, MBI05_g36224_MAGBIO, MBI02_g37153_MAGBIO, MBI17_g04163_MAGBIO, MBI01_g37726_MAGBIO, MBI16_g07738_MAGBIO, MBI09_g05204_MAGBIO, MBI12_g29507_MAGBIO, MBI04_g37457_MAGBIO, MBI02_g47110_MAGBIO, MBI09_g37391_MAGBIO, MBI06_g37249_MAGBIO, MBI11_g13554_MAGBIO, MBI18_g08872_MAGBIO, MBI15_g34541_MAGBIO,
MBI04_g34099_MAGBIO, MBI01_g10136_MAGBIO, MBI07_g30497_MAGBIO, MBI10_g07282_MAGBIO, MBI16_g27089_MAGBIO, MBI04_g14400_MAGBIO, MBI11_g04266_MAGBIO, MBI04_g22921_MAGBIO, MBI18_g20175_MAGBIO, MBI19_g07116_MAGBIO, MBI15_g13303_MAGBIO, MBI07_g26937_MAGBIO, MBI05_g36225_MAGBIO, MBI19_g01036_MAGBIO, MBI16_g19592_MAGBIO, MBI05_g10773_MAGBIO, MBI16_g11015_MAGBIO, MBI02_g21863_MAGBIO, MBI13_g08980_MAGBIO, MBI19_g02930_MAGBIO, MBI15_g37115_MAGBIO, MBI04_g19172_MAGBIO, MBI04_g09715_MAGBIO, MBI17_g35775_MAGBIO, MBI18_g01150_MAGBIO,
MBI09_g36361_MAGBIO, MBI07_g44130_MAGBIO, MBI18_g28944_MAGBIO, MBI18_g38879_MAGBIO, MBI10_g18258_MAGBIO, MBI04_g20302_MAGBIO, MBI06_g25999_MAGBIO, MBI04_g43851_MAGBIO, MBI04_g32788_MAGBIO, MBI04_g28824_MAGBIO, MBI12_g14175_MAGBIO, MBI06_g31403_MAGBIO, MBI14_g10142_MAGBIO, MBI05_g22030_MAGBIO, MBI10_g16791_MAGBIO, MBI14_g04038_MAGBIO, MBI19_g30277_MAGBIO, MBI02_g05732_MAGBIO, MBI04_g34102_MAGBIO, MBI02_g29717_MAGBIO, MBI19_g34092_MAGBIO, MBI04_g43149_MAGBIO, MBI05_g03461_MAGBIO, MBI05_g10288_MAGBIO, MBI19_g35569_MAGBIO,
MBI04_g31973_MAGBIO, MBI17_g04162_MAGBIO, MBI19_g14459_MAGBIO, MBI19_g22893_MAGBIO, MBI01_g29965_MAGBIO, MBI01_g07176_MAGBIO, MBI10_g29815_MAGBIO, MBI15_g00522_MAGBIO, MBI18_g30682_MAGBIO, MBI13_g08744_MAGBIO, MBI10_g11259_MAGBIO, MBI18_g35613_MAGBIO, MBI02_g15398_MAGBIO, MBI18_g24127_MAGBIO, MBI19_g09313_MAGBIO, MBI16_g24705_MAGBIO, MBI01_g02254_MAGBIO, MBI02_g41578_MAGBIO, MBI16_g34415_MAGBIO, MBI13_g45276_MAGBIO, MBI05_g39038_MAGBIO, MBI18_g18148_MAGBIO, MBI02_g01550_MAGBIO, MBI04_g25322_MAGBIO, MBI15_g48132_MAGBIO,
MBI07_g37178_MAGBIO, MBI06_g40656_MAGBIO, MBI16_g05927_MAGBIO, MBI04_g27272_MAGBIO, MBI06_g27481_MAGBIO, MBI10_g28002_MAGBIO, MBI02_g25403_MAGBIO, MBI18_g37403_MAGBIO, MBI02_g25819_MAGBIO, MBI11_g15876_MAGBIO, MBI04_g31971_MAGBIO, MBI05_g22033_MAGBIO, MBI16_g09810_MAGBIO, MBI19_g13196_MAGBIO, MBI05_g23512_MAGBIO, MBI08_g39470_MAGBIO, MBI14_g09433_MAGBIO, MBI01_g34160_MAGBIO, MBI01_g20341_MAGBIO, MBI07_g12933_MAGBIO

RNA biosynthesis > transcriptional regulation > transcription factor (Trihelix) (18):
- MBI02_g05770_MAGBIO
- MBI03_g31838_MAGBIO
- MBI04_g10456_MAGBIO
- MBI04_g12491_MAGBIO
- MBI04_g13859_MAGBIO
- MBI04_g14396_MAGBIO
- MBI04_g30772_MAGBIO
- MBI06_g08591_MAGBIO
- MBI06_g28881_MAGBIO
- MBI08_g05399_MAGBIO
- MBI11_g02884_MAGBIO
- MBI11_g09065_MAGBIO
- MBI12_g14793_MAGBIO
- MBI14_g08072_MAGBIO
- MBI15_g26087_MAGBIO
- MBI15_g43057_MAGBIO
- MBI17_g20225_MAGBIO
- MBI19_g08795_MAGBIO

RNA biosynthesis > transcriptional regulation > transcription factor (TUB) (8):
- MBI04_g12484_MAGBIO
- MBI06_g08608_MAGBIO
- MBI07_g09561_MAGBIO
- MBI09_g18613_MAGBIO
- MBI10_g18264_MAGBIO
- MBI15_g26073_MAGBIO
- MBI18_g08810_MAGBIO
- MBI19_g37514_MAGBIO

RNA biosynthesis > transcriptional regulation > WRKY transcription factor activity (60):
- MBI10_g27415_MAGBIO
- MBI15_g17574_MAGBIO
- MBI18_g24213_MAGBIO
- MBI05_g29696_MAGBIO
- MBI01_g12904_MAGBIO
- MBI19_g35846_MAGBIO
- MBI02_g07699_MAGBIO
- MBI15_g36613_MAGBIO
- MBI14_g34974_MAGBIO
- MBI15_g36009_MAGBIO
- MBI05_g05602_MAGBIO
- MBI07_g30195_MAGBIO
- MBI05_g46007_MAGBIO
- MBI16_g09906_MAGBIO
- MBI14_g37104_MAGBIO
- MBI14_g09154_MAGBIO
- MBI04_g08947_MAGBIO
- MBI14_g05415_MAGBIO
- MBI14_g45550_MAGBIO
- MBI19_g37075_MAGBIO
- MBI15_g19961_MAGBIO
- MBI15_g39388_MAGBIO
- MBI01_g24029_MAGBIO
- MBI15_g01639_MAGBIO
- MBI14_g46238_MAGBIO
- MBI18_g27140_MAGBIO
- MBI15_g46105_MAGBIO
- MBI04_g23601_MAGBIO
- MBI18_g17309_MAGBIO
- MBI04_g23915_MAGBIO
- MBI11_g05340_MAGBIO
- MBI03_g09114_MAGBIO
- MBI14_g10258_MAGBIO
- MBI10_g35588_MAGBIO
- MBI11_g42321_MAGBIO
- MBI15_g39387_MAGBIO
- MBI07_g24350_MAGBIO
- MBI16_g09342_MAGBIO
- MBI03_g11137_MAGBIO
- MBI04_g13841_MAGBIO
- MBI14_g17784_MAGBIO
- MBI07_g15279_MAGBIO
- MBI03_g11405_MAGBIO
- MBI11_g12228_MAGBIO
- MBI07_g46335_MAGBIO
- MBI18_g10366_MAGBIO
- MBI04_g37592_MAGBIO
- MBI06_g23078_MAGBIO
- MBI15_g36007_MAGBIO
- MBI11_g36866_MAGBIO
- MBI04_g39244_MAGBIO
- MBI14_g32392_MAGBIO
- MBI19_g03263_MAGBIO
- MBI04_g05745_MAGBIO
- MBI15_g10872_MAGBIO
- MBI15_g47426_MAGBIO
- MBI06_g18685_MAGBIO
- MBI07_g37844_MAGBIO
- MBI06_g35288_MAGBIO
- MBI15_g10883_MAGBIO

RNA biosynthesis > transcriptional regulation > transcription factor (ARR-B) (8):
MBI16_g14293_MAGBIO, MBI06_g17104_MAGBIO, MBI19_g41132_MAGBIO, MBI10_g08541_MAGBIO, MBI18_g05907_MAGBIO, MBI16_g41810_MAGBIO, MBI19_g14288_MAGBIO, MBI13_g24904_MAGBIO

RNA biosynthesis > transcriptional regulation > transcription factor (AS2/LOB) (35):
MBI14_g11601_MAGBIO, MBI10_g18564_MAGBIO, MBI01_g08955_MAGBIO, MBI16_g33347_MAGBIO, MBI05_g32327_MAGBIO, MBI10_g22525_MAGBIO, MBI16_g24708_MAGBIO, MBI16_g45116_MAGBIO, MBI06_g30997_MAGBIO, MBI17_g23518_MAGBIO, MBI17_g19512_MAGBIO, MBI16_g09353_MAGBIO, MBI17_g17508_MAGBIO, MBI07_g06441_MAGBIO, MBI07_g24767_MAGBIO, MBI04_g46312_MAGBIO, MBI15_g21212_MAGBIO, MBI03_g33620_MAGBIO, MBI04_g44679_MAGBIO, MBI05_g34594_MAGBIO, MBI01_g20328_MAGBIO, MBI06_g34200_MAGBIO, MBI16_g23847_MAGBIO, MBI04_g39716_MAGBIO, MBI18_g37409_MAGBIO,
MBI05_g44191_MAGBIO, MBI14_g25888_MAGBIO, MBI04_g39112_MAGBIO, MBI10_g34306_MAGBIO, MBI04_g33687_MAGBIO, MBI05_g20538_MAGBIO, MBI13_g43747_MAGBIO, MBI15_g22884_MAGBIO, MBI16_g32441_MAGBIO, MBI02_g05664_MAGBIO

RNA biosynthesis > transcriptional regulation > transcription factor (ARID) (5):
- MBI18_g39297_MAGBIO
- MBI01_g22971_MAGBIO
- MBI18_g22097_MAGBIO
- MBI04_g40276_MAGBIO
- MBI17_g33053_MAGBIO

RNA biosynthesis > transcriptional regulation > transcription factor (CAMTA) (7):
MBI18_g28905_MAGBIO, MBI19_g32711_MAGBIO, MBI05_g19345_MAGBIO, MBI07_g11270_MAGBIO, MBI11_g41400_MAGBIO, MBI02_g05877_MAGBIO, MBI19_g24816_MAGBIO

RNA biosynthesis > transcriptional regulation > transcription factor (ELF3) (2):
- MBI04_g12187_MAGBIO
- MBI01_g16594_MAGBIO

RNA biosynthesis > transcriptional regulation > transcription factor (GeBP) (4):
- MBI19_g37074_MAGBIO
- MBI02_g02477_MAGBIO
- MBI19_g04410_MAGBIO
- MBI18_g24145_MAGBIO

RNA biosynthesis > transcriptional regulation > transcription factor (PHD) (3):
- MBI03_g39996_MAGBIO
- MBI13_g04214_MAGBIO
- MBI19_g27701_MAGBIO

RNA biosynthesis > transcriptional regulation > Homeobox  transcription factor superfamily (90):
- MBI01_g02262_MAGBIO
